16bestgem Fragilariopsis cylindrus: complex N-linked glycan biosynthesis (plants)
Organism: Fragilariopsis cylindrus
3 reactions and 5 genes.

1. GNT-I-domain-containing protein (2.4.1.101-RXN)
   UDP-N-acetyl-α-D-glucosamine + Man5(GlcNAc)2-[protein] (isomer 5A1,2) => H+ + Man5(GlcNAc)3-[protein] + UDP  (cytosol)
   Genes: FRACYDRAFT_189180

2. RXN-19009
   GDP-β-L-fucose + a β-D-GlcNAc-(1→2)-α-D-Man-(1→3)-[β-D-GlcNAc-(1→2)-α-D-Man-(1→6)]-[β-D-Xyl-(1→2)]-β-D-Man-(1→4)-β-D-GlcNAc-(1→4)-β-D-GlcNAc}-N-Asn-[protein] => a β-D-GlcNAc-(1→2)-α-D-Man-(1→3)-[β-D-GlcNAc-(1→2)-α-D-Man-(1→6)]-[β-D-Xyl-(1→2)]-β-D-Man-(1→4)-β-D-GlcNAc-(1→4)-[α-L-Fuc-(1→3)]-β-D-GlcNAc}-N-Asn-[protein] + H+ + GDP  (cytosol)
   Genes: (FRACYDRAFT_169403 and FRACYDRAFT_291658 and FRACYDRAFT_261203) or (FRACYDRAFT_161772)

3. RXN-19011
   2 GDP-β-L-fucose + a β-D-Gal-(1→3)-β-D-GlcNAc-(1→2)-α-D-Man-(1→3)-[β-D-Gal-(1→3)-β-D-GlcNAc-(1→2)-α-D-Man-(1→6)]-[β-D-Xyl-(1→2)]-β-D-Man-(1→4)-β-D-GlcNAc-(1→4)-[α-L-Fuc-(1→3)]-β-D-GlcNAc-N-Asn-[protein] => a β-D-Gal-(1→3)-[α-L-Fuc-(1→4)]-β-D-GlcNAc-(1→2)-α-D-Man-(1→3)-[β-D-Gal-(1→3)-[α-L-Fuc-(1→4)]-β-D-GlcNAc-(1→2)-α-D-Man-(1→6)]-[β-D-Xyl-(1→2)]-β-D-Man-(1→4)-β-D-GlcNAc-(1→4)-[α-L-Fuc-(1→3)]-β-D-GlcNAc-N-Asn-[protein] + 2 GDP + 2 H+  (cytosol)
   Genes: (FRACYDRAFT_169403 and FRACYDRAFT_291658 and FRACYDRAFT_261203) or (FRACYDRAFT_161772)